A KEGG organism pathway
Organism: Mycobacterium ostraviense (Prokaryotes > Bacteria > Actinomycetota > Mycobacterium)
The steps and any description are KEGG's general ones. This genome's genes are matched to them by orthology.
Only part of this genome's gene assignments is listed here.

[Reactions]
  L-Tyrosine <=> 3-(4-Hydroxyphenyl)pyruvate. L-Tyrosine + 2-Oxoglutarate <=> 3-(4-Hydroxyphenyl)pyruvate + L-Glutamate (R00734, EC 2.6.1.9). Catalysed by histidinol-phosphate aminotransferase: cobC (LTS72_07995), LTS72_12300, LTS72_19985, LTS72_20285, hisC (LTS72_26120).
  3,4-Dihydroxyphenylacetate => Homovanillate. S-Adenosyl-L-methionine + 3,4-Dihydroxyphenylacetate <=> S-Adenosyl-L-homocysteine + Homovanillate (R03304, EC 2.1.1.6). Catalysed by catechol O-methyltransferase: LTS72_11665.
  Tyramine => 4-Hydroxyphenylacetaldehyde. Tyramine + H2O + Oxygen <=> 4-Hydroxyphenylacetaldehyde + Ammonia + Hydrogen peroxide (R02382, EC 1.4.3.4). Catalysed by monoamine oxidase: LTS72_18185, LTS72_27855.
  4-Hydroxyphenylacetaldehyde => 4-Hydroxyphenylethanol. 4-Hydroxyphenylethanol + NAD+ <=> 4-Hydroxyphenylacetaldehyde + NADH + H+ (R04304, EC 1.1.1.90). Catalysed by aryl-alcohol dehydrogenase: LTS72_17480.
  Succinate semialdehyde => Succinate. Succinate semialdehyde + NAD+ + H2O <=> Succinate + NADH + H+ (R00713, EC 1.2.1.16). Catalysed by succinate-semialdehyde dehydrogenase / glutarate-semialdehyde dehydrogenase: LTS72_17640, LTS72_23490, LTS72_26440.
  Succinate semialdehyde => Succinate. Succinate semialdehyde + NADP+ + H2O <=> Succinate + NADPH + H+ (R00714, EC 1.2.1.16, 1.2.1.79). Catalysed by succinate-semialdehyde dehydrogenase / glutarate-semialdehyde dehydrogenase: LTS72_17640, LTS72_23490, LTS72_26440.
  Dopamine => 3,4-Dihydroxyphenylacetaldehyde. Dopamine + H2O + Oxygen <=> 3,4-Dihydroxyphenylacetaldehyde + Ammonia + Hydrogen peroxide (R04300, EC 1.4.3.4). Catalysed by monoamine oxidase: LTS72_18185, LTS72_27855.
  Dopamine => 3-Methoxytyramine. S-Adenosyl-L-methionine + Dopamine <=> S-Adenosyl-L-homocysteine + 3-Methoxytyramine (R04301, EC 2.1.1.6). Catalysed by catechol O-methyltransferase: LTS72_11665.
  3-Methoxytyramine => 3-Methoxy-4-hydroxyphenylacetaldehyde. 3-Methoxytyramine + H2O + Oxygen <=> 3-Methoxy-4-hydroxyphenylacetaldehyde + Hydrogen peroxide + Ammonia (R04890, EC 1.4.3.4). Catalysed by monoamine oxidase: LTS72_18185, LTS72_27855.
  L-Noradrenaline => 3,4-Dihydroxymandelaldehyde. L-Noradrenaline + H2O + Oxygen <=> 3,4-Dihydroxymandelaldehyde + Ammonia + Hydrogen peroxide (R02532, EC 1.4.3.4). Catalysed by monoamine oxidase: LTS72_18185, LTS72_27855.
  3,4-Dihydroxymandelate <=> 3-Methoxy-4-hydroxymandelate. S-Adenosyl-L-methionine + 3,4-Dihydroxymandelate <=> S-Adenosyl-L-homocysteine + 3-Methoxy-4-hydroxymandelate (R04887, EC 2.1.1.6). Catalysed by catechol O-methyltransferase: LTS72_11665.
  L-Noradrenaline => L-Normetanephrine. S-Adenosyl-L-methionine + L-Noradrenaline <=> S-Adenosyl-L-homocysteine + L-Normetanephrine (R02534, EC 2.1.1.6). Catalysed by catechol O-methyltransferase: LTS72_11665.
  L-Normetanephrine => 3-Methoxy-4-hydroxyphenylglycolaldehyde. L-Normetanephrine + H2O + Oxygen <=> 3-Methoxy-4-hydroxyphenylglycolaldehyde + Ammonia + Hydrogen peroxide (R04893, EC 1.4.3.4). Catalysed by monoamine oxidase: LTS72_18185, LTS72_27855.
  L-Adrenaline => 3,4-Dihydroxymandelaldehyde. L-Adrenaline + H2O + Oxygen <=> 3,4-Dihydroxymandelaldehyde + Methylamine + Hydrogen peroxide (R02919, EC 1.4.3.4). Catalysed by monoamine oxidase: LTS72_18185, LTS72_27855.
  L-Adrenaline => L-Metanephrine. S-Adenosyl-L-methionine + L-Adrenaline <=> S-Adenosyl-L-homocysteine + L-Metanephrine (R02920, EC 2.1.1.6). Catalysed by catechol O-methyltransferase: LTS72_11665.
  L-Metanephrine => 3-Methoxy-4-hydroxyphenylglycolaldehyde. L-Metanephrine + H2O + Oxygen <=> 3-Methoxy-4-hydroxyphenylglycolaldehyde + Hydrogen peroxide + Methylamine (R04894, EC 1.4.3.4). Catalysed by monoamine oxidase: LTS72_18185, LTS72_27855.
  3,4-Dihydroxyphenylethyleneglycol <=> 3,4-Dihydroxymandelaldehyde. 3,4-Dihydroxyphenylethyleneglycol + NAD+ <=> 3,4-Dihydroxymandelaldehyde + NADH + H+ (R04880, EC 1.1.1.1). Catalysed by alcohol dehydrogenase: LTS72_03390; S-(hydroxymethyl)glutathione dehydrogenase / alcohol dehydrogenase: LTS72_00490, LTS72_08120, LTS72_22105; acetaldehyde dehydrogenase / alcohol dehydrogenase: adhE (LTS72_17155); alcohol dehydrogenase, propanol-preferring: LTS72_10545.
  3,4-Dihydroxyphenylethyleneglycol => 3-Methoxy-4-hydroxyphenylethyleneglycol. S-Adenosyl-L-methionine + 3,4-Dihydroxyphenylethyleneglycol <=> S-Adenosyl-L-homocysteine + 3-Methoxy-4-hydroxyphenylethyleneglycol (R04881, EC 2.1.1.6). Catalysed by catechol O-methyltransferase: LTS72_11665.

This pathway is Tyrosine metabolism - Mycobacterium ostraviense.
KEGG pathway mot00350
Class: Metabolism > Amino acid metabolism
